Peptidoglycan biosynthesis - Panacibacter ginsenosidivorans
KEGG pathway pgin00550
Organism: Panacibacter ginsenosidivorans (Prokaryotes > Bacteria > Bacteroidota > Panacibacter)
The steps and any description are KEGG's general ones. This genome's genes are matched to them by orthology.
Class: Metabolism > Glycan biosynthesis and metabolism

Peptidoglycan is a macromolecule made of long aminosugar strands cross-linked by short peptides. It forms the cell wall in bacteria surrounding the cytoplasmic membrane. The glycan strands are typically comprised of repeating N-acetylglucosamine (GlcNAc) and N-acetylmuramic acid (MurNAc) disaccharides. Each MurNAc is linked to a peptide of three to five amino acid residues. Disaccharide subunits are first assembled on the cytoplasmic side of the bacterial membrane on a polyisoprenoid anchor (lipid I and II). Polymerization of disaccharide subunits by transglycosylases and cross-linking of glycan strands by transpeptidases occur on the other side of the membrane. Bacterial cell wall biosynthesis inhibitors form a major class of antibiotics.

## Reactions
UDP-N-acetyl-alpha-D-glucosamine => UDP-N-acetyl-3-(1-carboxyvinyl)-D-glucosamine. Phosphoenolpyruvate + UDP-N-acetyl-alpha-D-glucosamine <=> UDP-N-acetyl-3-(1-carboxyvinyl)-D-glucosamine + Orthophosphate (R00660, EC 2.5.1.7). Catalysed by UDP-N-acetylglucosamine 1-carboxyvinyltransferase: murA (FRZ67_16215).
UDP-N-acetyl-3-(1-carboxyvinyl)-D-glucosamine => UDP-N-acetylmuramate. UDP-N-acetylmuramate + NAD+ <=> UDP-N-acetyl-3-(1-carboxyvinyl)-D-glucosamine + NADH + H+ (R03191, EC 1.3.1.98). Catalysed by UDP-N-acetylmuramate dehydrogenase: murB (FRZ67_22040).
UDP-N-acetylmuramate => UDP-N-acetylmuramoyl-L-alanine. ATP + UDP-N-acetylmuramate + L-Alanine <=> ADP + Orthophosphate + UDP-N-acetylmuramoyl-L-alanine (R03193, EC 6.3.2.8). Catalysed by UDP-N-acetylmuramate--alanine ligase: FRZ67_06905, FRZ67_16520.
UDP-N-acetylmuramoyl-L-alanine => UDP-N-acetylmuramoyl-L-alanyl-D-glutamate. ATP + UDP-N-acetylmuramoyl-L-alanine + D-Glutamate <=> ADP + Orthophosphate + UDP-N-acetylmuramoyl-L-alanyl-D-glutamate (R02783, EC 6.3.2.9). Catalysed by UDP-N-acetylmuramoylalanine--D-glutamate ligase: murD (FRZ67_16505).
UDP-N-acetylmuramoyl-L-alanyl-gamma-D-glutamyl-L-lysine + D-Alanyl-D-alanine => UDPMurNAc(oyl-L-Ala-D-gamma-Glu-L-Lys-D-Ala-D-Ala). ATP + UDP-N-acetylmuramoyl-L-alanyl-gamma-D-glutamyl-L-lysine + D-Alanyl-D-alanine <=> ADP + Orthophosphate + UDPMurNAc(oyl-L-Ala-D-gamma-Glu-L-Lys-D-Ala-D-Ala) (R04573, EC 6.3.2.10). Catalysed by Alr-MurF fusion protein: FRZ67_13285; UDP-N-acetylmuramoyl-tripeptide--D-alanyl-D-alanine ligase: FRZ67_14160.
UDPMurNAc(oyl-L-Ala-D-gamma-Glu-L-Lys-D-Ala-D-Ala) + di-trans,poly-cis-Undecaprenyl phosphate => MurAc(oyl-L-Ala-D-gamma-Glu-L-Lys-D-Ala-D-Ala)-diphospho-undecaprenol. UDPMurNAc(oyl-L-Ala-D-gamma-Glu-L-Lys-D-Ala-D-Ala) + di-trans,poly-cis-Undecaprenyl phosphate <=> UMP + MurAc(oyl-L-Ala-D-gamma-Glu-L-Lys-D-Ala-D-Ala)-diphospho-undecaprenol (R05629, EC 2.7.8.13). Catalysed by phospho-N-acetylmuramoyl-pentapeptide-transferase: FRZ67_16500.
MurAc(oyl-L-Ala-D-gamma-Glu-L-Lys-D-Ala-D-Ala)-diphospho-undecaprenol => Undecaprenyl-diphospho-N-acetylmuramoyl-(N-acetylglucosamine)-L-alanyl-gamma-D-glutamyl-L-lysyl-D-alanyl-D-alanine. MurAc(oyl-L-Ala-D-gamma-Glu-L-Lys-D-Ala-D-Ala)-diphospho-undecaprenol + UDP-N-acetyl-alpha-D-glucosamine <=> Undecaprenyl-diphospho-N-acetylmuramoyl-(N-acetylglucosamine)-L-alanyl-gamma-D-glutamyl-L-lysyl-D-alanyl-D-alanine + UDP (R05662, EC 2.4.1.227). Catalysed by UDP-N-acetylglucosamine--N-acetylmuramyl-(pentapeptide) pyrophosphoryl-undecaprenol N-acetylglucosamine transferase: murG (FRZ67_16515).
UDP-N-acetylmuramoyl-L-alanyl-D-glutamate => UDP-N-acetylmuramoyl-L-alanyl-gamma-D-glutamyl-meso-2,6-diaminopimelate. ATP + UDP-N-acetylmuramoyl-L-alanyl-D-glutamate + meso-2,6-Diaminoheptanedioate <=> ADP + Orthophosphate + UDP-N-acetylmuramoyl-L-alanyl-gamma-D-glutamyl-meso-2,6-diaminopimelate (R02788, EC 6.3.2.13). Catalysed by UDP-N-acetylmuramoyl-L-alanyl-D-glutamate--2,6-diaminopimelate ligase: FRZ67_16495.
UDP-N-acetylmuramoyl-L-alanyl-gamma-D-glutamyl-meso-2,6-diaminopimelate + D-Alanyl-D-alanine => UDP-N-acetylmuramoyl-L-alanyl-D-glutamyl-6-carboxy-L-lysyl-D-alanyl-D-alanine. ATP + UDP-N-acetylmuramoyl-L-alanyl-gamma-D-glutamyl-meso-2,6-diaminopimelate + D-Alanyl-D-alanine <=> ADP + Orthophosphate + UDP-N-acetylmuramoyl-L-alanyl-D-glutamyl-6-carboxy-L-lysyl-D-alanyl-D-alanine (R04617, EC 6.3.2.10). Catalysed by Alr-MurF fusion protein: FRZ67_13285; UDP-N-acetylmuramoyl-tripeptide--D-alanyl-D-alanine ligase: FRZ67_14160.
UDP-N-acetylmuramoyl-L-alanyl-D-glutamyl-6-carboxy-L-lysyl-D-alanyl-D-alanine + di-trans,poly-cis-Undecaprenyl phosphate => Undecaprenyl-diphospho-N-acetylmuramoyl-L-alanyl-D-glutamyl-meso-2,6-diaminopimeloyl-D-alanyl-D-alanine. UDP-N-acetylmuramoyl-L-alanyl-D-glutamyl-6-carboxy-L-lysyl-D-alanyl-D-alanine + di-trans,poly-cis-Undecaprenyl phosphate <=> UMP + Undecaprenyl-diphospho-N-acetylmuramoyl-L-alanyl-D-glutamyl-meso-2,6-diaminopimeloyl-D-alanyl-D-alanine (R05630, EC 2.7.8.13). Catalysed by phospho-N-acetylmuramoyl-pentapeptide-transferase: FRZ67_16500.
Undecaprenyl-diphospho-N-acetylmuramoyl-L-alanyl-D-glutamyl-meso-2,6-diaminopimeloyl-D-alanyl-D-alanine => Undecaprenyl-diphospho-N-acetylmuramoyl-(N-acetylglucosamine)-L-alanyl-D-glutamyl-meso-2,6-diaminopimeloyl-D-alanyl-D-alanine. Undecaprenyl-diphospho-N-acetylmuramoyl-L-alanyl-D-glutamyl-meso-2,6-diaminopimeloyl-D-alanyl-D-alanine + UDP-N-acetyl-alpha-D-glucosamine <=> Undecaprenyl-diphospho-N-acetylmuramoyl-(N-acetylglucosamine)-L-alanyl-D-glutamyl-meso-2,6-diaminopimeloyl-D-alanyl-D-alanine + UDP (R05032, EC 2.4.1.227). Catalysed by UDP-N-acetylglucosamine--N-acetylmuramyl-(pentapeptide) pyrophosphoryl-undecaprenol N-acetylglucosamine transferase: murG.
UDP-N-acetyl-3-(1-carboxyvinyl)-D-glucosamine => UDP-N-acetylmuramate. UDP-N-acetylmuramate + NADP+ <=> UDP-N-acetyl-3-(1-carboxyvinyl)-D-glucosamine + NADPH + H+ (R03192, EC 1.3.1.98). Catalysed by UDP-N-acetylmuramate dehydrogenase: murB.
D-Alanine <=> D-Alanyl-D-alanine. ATP + 2 D-Alanine <=> ADP + Orthophosphate + D-Alanyl-D-alanine (R01150, EC 6.3.2.4). Catalysed by D-alanine-D-alanine ligase: FRZ67_06000.
di-trans,poly-cis-Undecaprenol => di-trans,poly-cis-Undecaprenyl phosphate. ATP + di-trans,poly-cis-Undecaprenol <=> ADP + di-trans,poly-cis-Undecaprenyl phosphate (R05626, EC 2.7.1.66). Catalysed by undecaprenol kinase: FRZ67_10115.
trans,trans-Farnesyl diphosphate => di-trans,poly-cis-Undecaprenyl diphosphate. trans,trans-Farnesyl diphosphate + 8 Isopentenyl diphosphate <=> di-trans,poly-cis-Undecaprenyl diphosphate + 8 Diphosphate (R06447, EC 2.5.1.31). Catalysed by undecaprenyl diphosphate synthase: FRZ67_11925.
di-trans,poly-cis-Undecaprenyl diphosphate => di-trans,poly-cis-Undecaprenyl phosphate. di-trans,poly-cis-Undecaprenyl diphosphate + H2O <=> di-trans,poly-cis-Undecaprenyl phosphate + Orthophosphate (R05627, EC 3.6.1.27). Catalysed by undecaprenyl-diphosphatase: FRZ67_16395.

## Other genes on the map
mtgA (FRZ67_10285): monofunctional biosynthetic peptidoglycan transglycosylase [K03814; EC 2.4.99.28]
FRZ67_06385: penicillin-binding protein [K05366; EC 2.4.99.28, 3.4.16.4]
pbpC (FRZ67_16465): penicillin-binding protein 1C [K05367; EC 2.4.99.28]
mrdA (FRZ67_15320): penicillin-binding protein 2 [K05515; EC 3.4.16.4]
FRZ67_16490: PASTA domain-containing protein [K03587; EC 3.4.16.4]
FRZ67_13580: hypothetical protein [K07259; EC 3.4.16.4, 3.4.21.-]
dacB (FRZ67_22680): D-alanyl-D-alanine carboxypeptidase/D-alanyl-D-alanine-endopeptidase [K07259; EC 3.4.16.4, 3.4.21.-]
